Hydrogen sulfide biosynthesis in Roseibium hamelinense

Class: Sulfur metabolism. Proteins placed by automatic annotation (unreviewed entries).

Sub-pathway: sulfite from sulfate
Step 1 of 3: sulfate adenylyltransferase (EC 2.7.7.4). Genes: cysD (JM93_00991, A0A562TJ68)
  sulfate + ATP + H(+) = adenosine 5'-phosphosulfate + diphosphate [RHEA:18133]
Step 1 of 3: sulfate adenylyltransferase (EC 2.7.7.4); adenylyl-sulfate kinase (EC 2.7.1.25). Genes: cysC (JM93_00990, A0A562TIZ4)
  sulfate + ATP + H(+) = adenosine 5'-phosphosulfate + diphosphate [RHEA:18133]
  adenosine 5'-phosphosulfate + ATP = 3'-phosphoadenylyl sulfate + ADP + H(+) [RHEA:24152]
